Fatty acids biosynthesis in Candidatus Jettenia caeni

Genome GCA_030583625.1 (Planctomycetota); 11 of 15 orthologous groups present.

- AccA, Acetyl-CoA carboxylase alpha subunit (COG0825; EC 6.4.1.2): QY317_16805 (WKZ15555.1, 320 aa)
  hydrogencarbonate + acetyl-CoA + ATP = malonyl-CoA + ADP + phosphate + H(+)
- AccB, Biotin carboxyl carrier protein (COG0511): QY317_14365 (WKZ15079.1, 155 aa)
- AccD, Acetyl-CoA carboxylase beta subunit (COG0777; EC 6.4.1.2): QY317_06435 (WKZ16943.1, 261 aa)
  hydrogencarbonate + acetyl-CoA + ATP = malonyl-CoA + ADP + phosphate + H(+)
- FabD, Malonyl CoA-acyl carrier protein transacylase (COG0331; EC 2.3.1.39): QY317_04130 (WKZ16496.1, 326 aa)
  holo-[ACP] + malonyl-CoA = malonyl-[ACP] + CoA
- FabH, 3-oxoacyl-[acyl-carrier-protein] synthase III (COG0332; EC 2.3.1.41;EC 2.3.1.180): QY317_04125 (WKZ16495.1, 329 aa)
  a fatty acyl-[ACP] + malonyl-[ACP] + H(+) = a 3-oxoacyl-[ACP] + holo-[ACP] + CO2; malonyl-[ACP] + acetyl-CoA + H(+) = 3-oxobutanoyl-[ACP] + CO2 + CoA
- FabG, 3-oxoacyl-[acyl-carrier-protein] reductase (COG1028; EC 1.1.1.100): QY317_04310 (WKZ16531.1, 253 aa), QY317_04770 (WKZ16620.1, 254 aa), QY317_04860 (WKZ16638.1, 271 aa), QY317_13285 (WKZ14866.1, 247 aa), QY317_15005 (WKZ15202.1, 288 aa)
  a (3R)-hydroxyacyl-[ACP] + NADP(+) = a 3-oxoacyl-[ACP] + NADPH + H(+)
- FabA, 3-hydroxymyristoyl/3-hydroxydecanoyl-[acyl carrier protein] dehydratase (COG0764; EC 4.2.1.59): QY317_12710 (WKZ14757.1, 137 aa), QY317_13745 (WKZ14957.1, 157 aa), QY317_13790 (WKZ14966.1, 150 aa)
  a (3R)-hydroxyacyl-[ACP] = a (2E)-enoyl-[ACP] + H2O
- FabB, 3-oxoacyl-[acyl-carrier-protein] synthase (COG0304; EC 2.3.1.41): QY317_04140 (WKZ16498.1, 414 aa), QY317_05990 (WKZ16860.1, 414 aa), QY317_12665 (WKZ14748.1, 404 aa), QY317_12670 (WKZ14749.1, 355 aa), QY317_12680 (WKZ14751.1, 393 aa), QY317_12685 (WKZ14752.1, 198 aa), QY317_13265 (WKZ14862.1, 401 aa), QY317_13270 (WKZ14863.1, 409 aa), QY317_13780 (WKZ14964.1, 412 aa), QY317_13785 (WKZ14965.1, 408 aa)
  a fatty acyl-[ACP] + malonyl-[ACP] + H(+) = a 3-oxoacyl-[ACP] + holo-[ACP] + CO2
- FadB, 3-hydroxyacyl-CoA dehydrogenase (COG1250; EC 1.1.1.35): QY317_07260 (WKZ17103.1, 282 aa)
  a (3S)-3-hydroxyacyl-CoA + NAD(+) = a 3-oxoacyl-CoA + NADH + H(+)
- CaiD, Enoyl-CoA hydratase/carnithine racemase (COG1024; EC 4.2.1.17;EC 4.2.1.149): QY317_13280 (WKZ14865.1, 268 aa)
  (1) a 4-saturated-(3S)-3-hydroxyacyl-CoA = a (3E)-enoyl-CoA + H2O. (2) a (3S)-3-hydroxyacyl-CoA = a (2E)-enoyl-CoA + H2O; (R)-carnitinyl-CoA = crotonobetainyl-CoA + H2O
- AcpP, Acyl carrier protein (COG0236): QY317_04135 (WKZ16497.1, 77 aa), QY317_12705 (WKZ14756.1, 83 aa), QY317_13795 (WKZ14967.1, 89 aa)
Not found in this genome: AccC (COG0439), FabI (COG0623), PaaJ (COG0183), CaiA (COG1960)
